Organism: Lotus japonicus
Source: MapMan bin assignment (MapMan store resource 543)

Genes assigned to this bin (5):
lotjagi1g1v0083400, lotjagi4g1v0060000, lotjagi1g1v0083500, lotjagi1g1v0139800, lotjagi4g1v0060300

MapMan bin: Protein homeostasis > protein quality control > smallHsp holdase chaperone activities > class-C-I protein
Identifier: 19.1.8.1
Parent bin: Protein homeostasis > protein quality control > smallHsp holdase chaperone activities
